Organism: Kaistella treverensis. Proteins placed by automatic annotation (unreviewed entries).

Sub-pathway: thiamine diphosphate from thiamine phosphate
Step 1 of 1: thiamine-phosphate kinase (EC 2.7.4.16). Genes: thiL (SAMN05421638_1512, A0A1I3M3W5)
  thiamine phosphate + ATP = thiamine diphosphate + ADP [RHEA:15913]

Pathway: thiamine diphosphate biosynthesis (cofactor biosynthesis) in Kaistella treverensis.
